Arginine biosynthesis - Cellulomonas wangleii
KEGG pathway cwan00220
Organism: Cellulomonas wangleii (Prokaryotes > Bacteria > Actinomycetota > Cellulomonas)
Genes are placed on KEGG's reference pathway by orthology. The organism may not use every step.
Class: Metabolism > Amino acid metabolism

Ornithine-ammonia cycle (module M00978, complete in this genome)
(1) Ammonia => L-Glutamine. ATP + L-Glutamate + Ammonia <=> ADP + Orthophosphate + L-Glutamine (R00253, EC 6.3.1.2). Catalysed by glutamine synthetase: glnA (KG103_10830), KG103_10855.
(2) L-Glutamine => Carbamoyl phosphate. 2 ATP + L-Glutamine + HCO3- + H2O <=> 2 ADP + Orthophosphate + L-Glutamate + Carbamoyl phosphate (R00575, EC 6.3.5.5). Catalysed by carbamoyl-phosphate synthase large subunit: carB (KG103_09380); carbamoyl-phosphate synthase small subunit: carA (KG103_09375).
(3) Carbamoyl phosphate => L-Citrulline. Carbamoyl phosphate + L-Ornithine <=> Orthophosphate + L-Citrulline (R01398, EC 2.1.3.3). Catalysed by ornithine carbamoyltransferase: argF (KG103_08270).
(4) L-Citrulline => N-(L-Arginino)succinate. ATP + L-Citrulline + L-Aspartate <=> AMP + Diphosphate + N-(L-Arginino)succinate (R01954, EC 6.3.4.5). Catalysed by argininosuccinate synthase: KG103_08280.
(5) N-(L-Arginino)succinate => L-Arginine. N-(L-Arginino)succinate <=> Fumarate + L-Arginine (R01086, EC 4.3.2.1). Catalysed by argininosuccinate lyase: argH (KG103_08285).
(6) L-Arginine => CO2 + Ammonia. L-Arginine + 2 H2O <=> L-Ornithine + CO2 + 2 Ammonia (R13308, EC 3.5.3.27). Catalysed by arginine dihydrolase: KG103_04115.

Ornithine biosynthesis, glutamate => ornithine (module M00028, complete in this genome)
(1) L-Glutamate => N-Acetyl-L-glutamate. Acetyl-CoA + L-Glutamate <=> CoA + N-Acetyl-L-glutamate (R00259, EC 2.3.1.1). Catalysed by amino-acid N-acetyltransferase: KG103_02990; glutamate N-acetyltransferase / amino-acid N-acetyltransferase: argJ (KG103_08255).
(2) N-Acetyl-L-glutamate => N-Acetyl-L-glutamate 5-phosphate. ATP + N-Acetyl-L-glutamate <=> ADP + N-Acetyl-L-glutamate 5-phosphate (R02649, EC 2.7.2.8). Catalysed by acetylglutamate kinase: argB (KG103_08260).
(3) N-Acetyl-L-glutamate 5-phosphate => N-Acetyl-L-glutamate 5-semialdehyde. N-Acetyl-L-glutamate 5-semialdehyde + Orthophosphate + NADP+ <=> N-Acetyl-L-glutamate 5-phosphate + NADPH + H+ (R03443, EC 1.2.1.38). Catalysed by N-acetyl-gamma-glutamyl-phosphate reductase: argC (KG103_08250).
(4) N-Acetyl-L-glutamate 5-semialdehyde => N-Acetylornithine. N-Acetylornithine + 2-Oxoglutarate <=> N-Acetyl-L-glutamate 5-semialdehyde + L-Glutamate (R02283, EC 2.6.1.11). Catalysed by acetylornithine/N-succinyldiaminopimelate aminotransferase: KG103_08265.
(5) N-Acetylornithine <=> L-Ornithine. N-Acetylornithine + L-Glutamate <=> L-Ornithine + N-Acetyl-L-glutamate (R02282, EC 2.3.1.35). Catalysed by glutamate N-acetyltransferase / amino-acid N-acetyltransferase: argJ.

Further reactions
- L-Arginine => L-Ornithine + Urea. L-Arginine + H2O <=> L-Ornithine + Urea (R00551, EC 3.5.3.1). Catalysed by arginase: KG103_00190.
- L-Glutamate <=> Ammonia. L-Glutamate + NAD+ + H2O <=> 2-Oxoglutarate + Ammonia + NADH + H+ (R00243, EC 1.4.1.3). Catalysed by glutamate dehydrogenase (NAD(P)+): KG103_12115.
- L-Glutamate <=> Ammonia. L-Glutamate + NADP+ + H2O <=> 2-Oxoglutarate + Ammonia + NADPH + H+ (R00248, EC 1.4.1.3, 1.4.1.4). Catalysed by glutamate dehydrogenase (NAD(P)+): KG103_12115; glutamate dehydrogenase (NADP+): gdhA (KG103_14875).
- L-Arginine <=> L-Citrulline. L-Arginine + H2O <=> L-Citrulline + Ammonia (R00552, EC 3.5.3.6). Catalysed by arginine deiminase: KG103_17225.
- L-Glutamine => Ammonia. L-Glutamine + H2O <=> L-Glutamate + Ammonia (R00256, EC 3.5.1.2, 6.3.5.5). Catalysed by carbamoyl-phosphate synthase large subunit: carB; carbamoyl-phosphate synthase small subunit: carA; phosphoribosylformylglycinamidine synthase subunit PurQ / glutaminase: purQ (KG103_15070).
- Urea <=> Urea-1-carboxylate. ATP + Urea + HCO3- <=> ADP + Orthophosphate + Urea-1-carboxylate (R00774, EC 6.3.4.6). Catalysed by urea/guanidine carboxylase: uca (KG103_03850).
- Urea => Ammonia + HCO3-. Urea + 2 H2O <=> HCO3- + 2 Ammonia (R13420, EC 3.5.1.5). Catalysed by urease subunit alpha: ureC (KG103_08915); urease subunit beta: KG103_08910; urease subunit gamma: KG103_03810, KG103_08900.
- 2-Oxoglutarate => L-Glutamate. L-Alanine + 2-Oxoglutarate <=> Pyruvate + L-Glutamate (R00258, EC 2.6.1.2). Catalysed by alanine-synthesizing transaminase: KG103_03780.
- 2-Oxoglutarate => L-Glutamate. L-Aspartate + 2-Oxoglutarate <=> Oxaloacetate + L-Glutamate (R00355, EC 2.6.1.1). Catalysed by aspartate aminotransferase: KG103_13515.

Modules complete in this genome
- Ornithine biosynthesis, glutamate => ornithine (M00028)
- Arginine biosynthesis, ornithine => arginine (M00844)
- Ornithine-ammonia cycle (M00978)
